DTTP biosynthesis in Phototrophicus methaneseepsis

Class: Pyrimidine metabolism. Proteins placed by automatic annotation (unreviewed entries).

Member: thymidylate synthase (FAD) (EC 2.1.1.148). Genes: thyX (G4Y79_15535, A0A7S8E666)
  dUMP + (6R)-5,10-methylene-5,6,7,8-tetrahydrofolate + NADPH + H(+) = dTMP + (6S)-5,6,7,8-tetrahydrofolate + NADP(+) [RHEA:29043]
